# RNA homeostasis > mRNA degradation > Exosome RNA surveillance complex > EXO9 core complex > component *(RRP41)

Organism: Solanum tuberosum
Source: MapMan bin assignment (Mercator4 v7, UniTato)

Genes assigned to this bin (1):
- Soltu.DM.01G034590

Identifier: 16.1.4.1.2
Parent bin: RNA homeostasis > mRNA degradation > Exosome RNA surveillance complex > EXO9 core complex
